Pathway: Glutathione metabolism - Pseudomonas rhizosphaerae
KEGG pathway prh00480
Organism: Pseudomonas rhizosphaerae (Prokaryotes > Bacteria > other Gammaproteobacteria > Pseudomonas)
The steps and any description are KEGG's general ones. This genome's genes are matched to them by orthology.
Class: Metabolism > Metabolism of other amino acids

## Glutathione biosynthesis, glutamate => glutathione (module M00118, complete in this genome)
Step 1: L-Glutamate => gamma-L-Glutamyl-L-cysteine. ATP + L-Glutamate + L-Cysteine <=> ADP + Orthophosphate + gamma-L-Glutamyl-L-cysteine (R00894, EC 6.3.2.2). Catalysed by glutamate---cysteine ligase: LT40_17445.
Step 2: gamma-L-Glutamyl-L-cysteine => Glutathione. ATP + gamma-L-Glutamyl-L-cysteine + Glycine <=> ADP + Orthophosphate + Glutathione (R00497, EC 6.3.2.3). Catalysed by glutathione synthase: LT40_14810.

## Further reactions
5-Oxoproline => L-Glutamate. ATP + 5-Oxoproline + 2 H2O <=> ADP + Orthophosphate + L-Glutamate (R00251, EC 3.5.2.9). Catalysed by 5-oxoprolinase (ATP-hydrolysing) subunit A: LT40_19465.
NADPH + Glutathione disulfide => NADP+ + Glutathione. 2 Glutathione + NADP+ <=> Glutathione disulfide + NADPH + H+ (R00115, EC 1.8.1.7). Catalysed by glutathione reductase (NADPH): LT40_09545.
Glutathione => Glutathione disulfide. Hydrogen peroxide + 2 Glutathione <=> Glutathione disulfide + 2 H2O (R00274, EC 1.11.1.9). Catalysed by glutathione peroxidase: LT40_05085.
Glutathione => Cys-Gly + L-Glutamate. Glutathione + H2O <=> Cys-Gly + L-Glutamate (R00494, EC 3.4.19.13). Catalysed by gamma-glutamyltranspeptidase / glutathione hydrolase: ggt (LT40_11400).
Cys-Gly => Glycine + L-Cysteine. Cys-Gly + H2O <=> L-Cysteine + Glycine (R00899, EC 3.4.11.1, 3.4.11.2). Catalysed by leucyl aminopeptidase: LT40_03170; aminopeptidase N: pepN (LT40_06615).
Glutathione + L-Amino acid => (5-L-Glutamyl)-L-amino acid + Cys-Gly. Glutathione + L-Amino acid <=> Cys-Gly + (5-L-Glutamyl)-L-amino acid (R01262, EC 2.3.2.2). Catalysed by gamma-glutamyltranspeptidase / glutathione hydrolase: ggt.
RX + Glutathione => R-S-Glutathione. RX + Glutathione <=> Halide + R-S-Glutathione (R03522, EC 2.5.1.18). Catalysed by glutathione S-transferase: LT40_01485, LT40_15420.
R-S-Glutathione => R-S-Cysteinylglycine + L-Glutamate. R-S-Glutathione + H2O <=> R-S-Cysteinylglycine + L-Glutamate (R03916, EC 2.3.2.2). Catalysed by gamma-glutamyltranspeptidase / glutathione hydrolase: ggt.
R-S-Cysteinylglycine => S-Substituted L-cysteine + Glycine. R-S-Cysteinylglycine + H2O <=> S-Substituted L-cysteine + Glycine (R04951, EC 3.4.11.1, 3.4.11.2). Catalysed by leucyl aminopeptidase: LT40_03170; aminopeptidase N: pepN.
Glutathione <=> Cys-Gly + 5-Oxoproline (R11861, EC 4.3.2.7). Catalysed by glutathione-specific gamma-glutamylcyclotransferase: LT40_17170.
NADP+ => NADPH. Isocitrate + NADP+ <=> 2-Oxoglutarate + CO2 + NADPH + H+ (R00267, EC 1.1.1.42). Catalysed by isocitrate dehydrogenase: LT40_11535.
NADP+ => NADPH. 6-Phospho-D-gluconate + NADP+ <=> D-Ribulose 5-phosphate + CO2 + NADPH + H+ (R01528, EC 1.1.1.44). Catalysed by 6-phosphogluconate dehydrogenase: LT40_11250.
NADP+ => NADPH. beta-D-Glucose 6-phosphate + NADP+ <=> D-Glucono-1,5-lactone 6-phosphate + NADPH + H+ (R02736, EC 1.1.1.363, 1.1.1.49). Catalysed by glucose-6-phosphate 1-dehydrogenase: LT40_03300, LT40_11245.
L-Ornithine => Putrescine. L-Ornithine <=> Putrescine + CO2 (R00670, EC 4.1.1.17). Catalysed by ornithine decarboxylase: LT40_20085.

## Modules complete in this genome
Glutathione biosynthesis, glutamate => glutathione (M00118)
